# 25 > 3 > 1 > 1

Organism: Solanum tuberosum
Source: MapMan bin assignment (Mercator4 v7, UniTato)

Genes assigned to this bin (4):
Soltu.DM.04G019420, Soltu.DM.05G026640, Soltu.DM.06G001980, Soltu.DM.09G022120

Identifier: 25.3.1.1
Parent bin: Nutrient uptake > phosphorus assimilation > phosphate signalling
